Organism: Clostridium liquoris. Proteins placed by automatic annotation (unreviewed entries).

Sub-pathway: L-threonine from L-aspartate
Step 1 of 5: aspartate kinase (EC 2.7.2.4). Genes: yclM (CLLI_23650, A0A2T0B184), lysC (CLLI_04060, A0A2T0B8L1)
  L-aspartate + ATP = 4-phospho-L-aspartate + ADP [RHEA:23776]
Step 2 of 5: aspartate-semialdehyde dehydrogenase (EC 1.2.1.11). Genes: asd (CLLI_27870, A0A2T0AZZ8)
  L-aspartate 4-semialdehyde + phosphate + NADP(+) = 4-phospho-L-aspartate + NADPH + H(+) [RHEA:24284]
Step 3 of 5: homoserine dehydrogenase (EC 1.1.1.3). Genes: hom_2 (CLLI_23660, A0A2T0B173), hom_1 (CLLI_04860, A0A2T0B8B4)
  L-homoserine + NADP(+) = L-aspartate 4-semialdehyde + NADPH + H(+) [RHEA:15761]
Step 4 of 5: homoserine kinase (EC 2.7.1.39). Genes: thrB (CLLI_23640, A0A2T0B174)
  L-homoserine + ATP = O-phospho-L-homoserine + ADP + H(+) [RHEA:13985]

Pathway: L-threonine biosynthesis (amino-acid biosynthesis) in Clostridium liquoris.
